Glutamate metabolism in Bartonella doshiae NCTC 12862 ATCC 700133
Subsystem of EMBL GEMs Bartonella doshiae NCTC 12862 ATCC 700133, a genome-scale metabolic model of Bartonella doshiae NCTC 12862 ATCC 700133. It holds 4 reactions and 4 genes.
The model file names no subsystems; reactions are grouped by the subsystem or pathway that their identifiers have in BiGG, VMH, KEGG or MetaCyc, so a group may be only a fragment of its pathway.

reaction | equation | compartment | EC | gene rule | PMID
Glutaminase | L-Glutamine + H2O -> L-Glutamate + Ammonium | periplasm | 6.3.5.5 | WP_004855467.1 | -
Glutamine synthetase | ATP + L-Glutamate + Ammonium -> ADP + L-Glutamine + H+ + Phosphate | cytosol | 6.3.1.2 | WP_004854186.1 or WP_004855664.1 | -
Glutaminase | L-Glutamine + H2O -> L-Glutamate + Ammonium | cytosol | 6.3.5.5 | WP_004855467.1 | -
Glutamate dehydrogenase  NAD | L-Glutamate + H2O + Nicotinamide adenine dinucleotide -> 2-Oxoglutarate + H+ + Nicotinamide adenine dinucleotide - reduced + Ammonium | cytosol | 1.4.1.4 | WP_004856296.1 | -